Fatty acid degradation - Psychrobacter urativorans
KEGG pathway pur00071
Organism: Psychrobacter urativorans (Prokaryotes > Bacteria > other Gammaproteobacteria > Psychrobacter)
Genes are placed on KEGG's reference pathway by orthology. The organism may not use every step.
Class: Metabolism > Lipid metabolism

beta-Oxidation (module M00087, complete in this genome):
(1) Palmitoyl-CoA => trans-Hexadec-2-enoyl-CoA. Palmitoyl-CoA + FAD <=> trans-Hexadec-2-enoyl-CoA + FADH2 (R01279, EC 1.3.99.-). Catalysed by acyl-CoA dehydrogenase: AOC03_04690.
(2) trans-Hexadec-2-enoyl-CoA <=> (S)-3-Hydroxyhexadecanoyl-CoA. (S)-3-Hydroxyhexadecanoyl-CoA <=> trans-Hexadec-2-enoyl-CoA + H2O (R04738, EC 4.2.1.17). Catalysed by 3-hydroxyacyl-CoA dehydrogenase / enoyl-CoA hydratase / 3-hydroxybutyryl-CoA epimerase / enoyl-CoA isomerase: fadB (AOC03_05160).
(3) (S)-3-Hydroxyhexadecanoyl-CoA <=> 3-Oxopalmitoyl-CoA. (S)-3-Hydroxyhexadecanoyl-CoA + NAD+ <=> 3-Oxopalmitoyl-CoA + NADH + H+ (R04737, EC 1.1.1.35). Catalysed by 3-hydroxyacyl-CoA dehydrogenase / enoyl-CoA hydratase / 3-hydroxybutyryl-CoA epimerase / enoyl-CoA isomerase: fadB.
(4) 3-Oxopalmitoyl-CoA <=> Tetradecanoyl-CoA + Acetyl-CoA. Tetradecanoyl-CoA + Acetyl-CoA <=> CoA + 3-Oxopalmitoyl-CoA (R03991, EC 2.3.1.16). Catalysed by acetyl-CoA acyltransferase: fadA (AOC03_05155).
(5) Tetradecanoyl-CoA => trans-Tetradec-2-enoyl-CoA. Tetradecanoyl-CoA + FAD <=> trans-Tetradec-2-enoyl-CoA + FADH2 (R03990, EC 1.3.99.-). Catalysed by acyl-CoA dehydrogenase: AOC03_04690.
(6) trans-Tetradec-2-enoyl-CoA <=> (S)-3-Hydroxytetradecanoyl-CoA. (S)-3-Hydroxytetradecanoyl-CoA <=> trans-Tetradec-2-enoyl-CoA + H2O (R04740, EC 4.2.1.17). Catalysed by 3-hydroxyacyl-CoA dehydrogenase / enoyl-CoA hydratase / 3-hydroxybutyryl-CoA epimerase / enoyl-CoA isomerase: fadB.
(7) (S)-3-Hydroxytetradecanoyl-CoA <=> 3-Oxotetradecanoyl-CoA. (S)-3-Hydroxytetradecanoyl-CoA + NAD+ <=> 3-Oxotetradecanoyl-CoA + NADH (R04739, EC 1.1.1.35). Catalysed by 3-hydroxyacyl-CoA dehydrogenase / enoyl-CoA hydratase / 3-hydroxybutyryl-CoA epimerase / enoyl-CoA isomerase: fadB.
(8) 3-Oxotetradecanoyl-CoA <=> Lauroyl-CoA + Acetyl-CoA. Lauroyl-CoA + Acetyl-CoA <=> CoA + 3-Oxotetradecanoyl-CoA (R03858, EC 2.3.1.16). Catalysed by acetyl-CoA acyltransferase: fadA.
(9) Lauroyl-CoA => 2-trans-Dodecenoyl-CoA. Lauroyl-CoA + FAD <=> 2-trans-Dodecenoyl-CoA + FADH2 (R03857, EC 1.3.99.-). Catalysed by acyl-CoA dehydrogenase: AOC03_04690.
(10) 2-trans-Dodecenoyl-CoA <=> (S)-3-Hydroxydodecanoyl-CoA. (S)-3-Hydroxydodecanoyl-CoA <=> 2-trans-Dodecenoyl-CoA + H2O (R04170, EC 4.2.1.17). Catalysed by 3-hydroxyacyl-CoA dehydrogenase / enoyl-CoA hydratase / 3-hydroxybutyryl-CoA epimerase / enoyl-CoA isomerase: fadB.
(11) (S)-3-Hydroxydodecanoyl-CoA <=> 3-Oxododecanoyl-CoA. (S)-3-Hydroxydodecanoyl-CoA + NAD+ <=> 3-Oxododecanoyl-CoA + NADH + H+ (R04741, EC 1.1.1.35). Catalysed by 3-hydroxyacyl-CoA dehydrogenase / enoyl-CoA hydratase / 3-hydroxybutyryl-CoA epimerase / enoyl-CoA isomerase: fadB.
(12) 3-Oxododecanoyl-CoA <=> Decanoyl-CoA + Acetyl-CoA. Decanoyl-CoA + Acetyl-CoA <=> CoA + 3-Oxododecanoyl-CoA (R04742, EC 2.3.1.16). Catalysed by acetyl-CoA acyltransferase: fadA.
(13) Decanoyl-CoA => trans-Dec-2-enoyl-CoA. Decanoyl-CoA + FAD <=> trans-Dec-2-enoyl-CoA + FADH2 (R04754, EC 1.3.99.-). Catalysed by acyl-CoA dehydrogenase: AOC03_04690.
(14) trans-Dec-2-enoyl-CoA <=> (S)-Hydroxydecanoyl-CoA. (S)-Hydroxydecanoyl-CoA <=> trans-Dec-2-enoyl-CoA + H2O (R04744, EC 4.2.1.17). Catalysed by 3-hydroxyacyl-CoA dehydrogenase / enoyl-CoA hydratase / 3-hydroxybutyryl-CoA epimerase / enoyl-CoA isomerase: fadB.
(15) (S)-Hydroxydecanoyl-CoA <=> 3-Oxodecanoyl-CoA. Reaction R04743. No gene is listed for this step.
(16) 3-Oxodecanoyl-CoA <=> Octanoyl-CoA + Acetyl-CoA. Octanoyl-CoA + Acetyl-CoA <=> CoA + 3-Oxodecanoyl-CoA (R03778, EC 2.3.1.16). Catalysed by acetyl-CoA acyltransferase: fadA.
(17) Octanoyl-CoA => trans-Oct-2-enoyl-CoA. Octanoyl-CoA + FAD <=> trans-Oct-2-enoyl-CoA + FADH2 (R03777, EC 1.3.99.-). Catalysed by acyl-CoA dehydrogenase: AOC03_04690.
(18) trans-Oct-2-enoyl-CoA <=> (S)-3-Hydroxyoctanoyl-CoA. (S)-3-Hydroxyoctanoyl-CoA <=> trans-Oct-2-enoyl-CoA + H2O (R04746, EC 4.2.1.17). Catalysed by 3-hydroxyacyl-CoA dehydrogenase / enoyl-CoA hydratase / 3-hydroxybutyryl-CoA epimerase / enoyl-CoA isomerase: fadB.
(19) (S)-3-Hydroxyoctanoyl-CoA <=> 3-Oxooctanoyl-CoA. (S)-3-Hydroxyoctanoyl-CoA + NAD+ <=> 3-Oxooctanoyl-CoA + NADH + H+ (R04745, EC 1.1.1.35). Catalysed by 3-hydroxyacyl-CoA dehydrogenase / enoyl-CoA hydratase / 3-hydroxybutyryl-CoA epimerase / enoyl-CoA isomerase: fadB.
(20) 3-Oxooctanoyl-CoA <=> Hexanoyl-CoA + Acetyl-CoA. Hexanoyl-CoA + Acetyl-CoA <=> CoA + 3-Oxooctanoyl-CoA (R04747, EC 2.3.1.16). Catalysed by acetyl-CoA acyltransferase: fadA.
(21) Hexanoyl-CoA => trans-Hex-2-enoyl-CoA. Hexanoyl-CoA + FAD <=> trans-Hex-2-enoyl-CoA + FADH2 (R04751, EC 1.3.99.-). Catalysed by acyl-CoA dehydrogenase: AOC03_04690.
(22) trans-Hex-2-enoyl-CoA <=> (S)-Hydroxyhexanoyl-CoA. (S)-Hydroxyhexanoyl-CoA <=> trans-Hex-2-enoyl-CoA + H2O (R04749, EC 4.2.1.17). Catalysed by 3-hydroxyacyl-CoA dehydrogenase / enoyl-CoA hydratase / 3-hydroxybutyryl-CoA epimerase / enoyl-CoA isomerase: fadB.
(23) (S)-Hydroxyhexanoyl-CoA <=> 3-Oxohexanoyl-CoA. (S)-Hydroxyhexanoyl-CoA + NAD+ <=> 3-Oxohexanoyl-CoA + NADH + H+ (R04748, EC 1.1.1.35). Catalysed by 3-hydroxyacyl-CoA dehydrogenase / enoyl-CoA hydratase / 3-hydroxybutyryl-CoA epimerase / enoyl-CoA isomerase: fadB.
(24) 3-Oxohexanoyl-CoA <=> Butanoyl-CoA + Acetyl-CoA. Acetyl-CoA + Butanoyl-CoA <=> CoA + 3-Oxohexanoyl-CoA (R01177, EC 2.3.1.16, 2.3.1.9). Catalysed by acetyl-CoA C-acetyltransferase: AOC03_11265, AOC03_07860; acetyl-CoA acyltransferase: fadA.
(25) Butanoyl-CoA => Crotonoyl-CoA. Butanoyl-CoA + FAD <=> FADH2 + Crotonoyl-CoA (R01175, EC 1.3.99.-). Catalysed by acyl-CoA dehydrogenase: AOC03_04690.
(26) Crotonoyl-CoA <=> (S)-3-Hydroxybutanoyl-CoA. (S)-3-Hydroxybutanoyl-CoA <=> Crotonoyl-CoA + H2O (R03026, EC 4.2.1.17). Catalysed by 3-hydroxyacyl-CoA dehydrogenase / enoyl-CoA hydratase / 3-hydroxybutyryl-CoA epimerase / enoyl-CoA isomerase: fadB.
(27) (S)-3-Hydroxybutanoyl-CoA <=> Acetoacetyl-CoA. (S)-3-Hydroxybutanoyl-CoA + NAD+ <=> Acetoacetyl-CoA + NADH + H+ (R01975, EC 1.1.1.35). Catalysed by 3-hydroxyacyl-CoA dehydrogenase / enoyl-CoA hydratase / 3-hydroxybutyryl-CoA epimerase / enoyl-CoA isomerase: fadB.
(28) Acetoacetyl-CoA <=> Acetyl-CoA. 2 Acetyl-CoA <=> CoA + Acetoacetyl-CoA (R00238, EC 2.3.1.16, 2.3.1.9). Catalysed by acetyl-CoA C-acetyltransferase: AOC03_11265, AOC03_07860; acetyl-CoA acyltransferase: fadA.

Further reactions:
Hexadecanoic acid <=> Palmitoyl-CoA. ATP + Hexadecanoic acid + CoA <=> AMP + Palmitoyl-CoA + Diphosphate (R01280, EC 6.2.1.3). Catalysed by long-chain-fatty-acid---CoA ligase: AOC03_04845, AOC03_04850.
(S)-3-Hydroxybutanoyl-CoA <=> (R)-3-Hydroxybutanoyl-CoA (R03276, EC 5.1.2.3). Catalysed by 3-hydroxyacyl-CoA dehydrogenase / enoyl-CoA hydratase / 3-hydroxybutyryl-CoA epimerase / enoyl-CoA isomerase: fadB.
cis,cis-3,6-Dodecadienoyl-CoA <=> trans,cis-Lauro-2,6-dienoyl-CoA (R04756, EC 5.3.3.8). Catalysed by 3-hydroxyacyl-CoA dehydrogenase / enoyl-CoA hydratase / 3-hydroxybutyryl-CoA epimerase / enoyl-CoA isomerase: fadB.
Primary alcohol <=> Aldehyde. Primary alcohol + NAD+ <=> Aldehyde + NADH + H+ (R00623, EC 1.1.1.1). Catalysed by S-(hydroxymethyl)glutathione dehydrogenase / alcohol dehydrogenase: AOC03_09360; alcohol dehydrogenase, propanol-preferring: AOC03_09790.
Aldehyde <=> Fatty acid. Aldehyde + NAD+ + H2O <=> Fatty acid + NADH + H+ (R00631, EC 1.2.1.3). Catalysed by aldehyde dehydrogenase (NAD+): AOC03_11820.
Oxidized rubredoxin => Reduced rubredoxin. 2 Reduced rubredoxin + NAD+ + H+ <=> 2 Oxidized rubredoxin + NADH (R02000, EC 1.18.1.1, 1.18.1.3). Catalysed by 3-phenylpropionate/trans-cinnamate dioxygenase ferredoxin reductase component: AOC03_11575; rubredoxin---NAD+ reductase: AOC03_08170.

Modules complete in this genome:
beta-Oxidation, acyl-CoA synthesis (M00086)
beta-Oxidation (M00087)
